Target: DHX29
Organism: Homo sapiens
Evidence: text mining, prediction, high-throughput screens or automatic expansion of pathway diagrams; not curated as such by hand
Identifier: Q7Z478
Protein name: ATP-dependent RNA helicase DHX29

Text-mined or predicted regulation:
1. CDK1 (Cyclin-dependent kinase 1) acts on DHX29 [NetworKIN; PMID 17570479]
2. Transcription factors without a cited paper, each regulates transcription of DHX29: E2F1, E2F4, FOS, FOXA1, MITF, RUNX1, SPI1 [PAZAR, DoRothEA confidence D]
3. Phosphorylation at Ser200 by CDK1 [KEA; PMID 17570479]